# Nitrogen metabolism - Desulfurella acetivorans
KEGG pathway dav00910
Organism: Desulfurella acetivorans (Prokaryotes > Bacteria > Campylobacterota > Desulfurella)
Projected from a reference pathway through KEGG orthologs, so not all of it need apply to this organism.
Class: Metabolism > Energy metabolism

Dissimilatory nitrate reduction, nitrate => ammonia (module M00530, partly present):
1. Nitrate => Nitrite. Nitrite + Acceptor + H2O <=> Nitrate + Reduced acceptor (R00798, EC 1.7.99.-). Catalysed by nitrate reductase / nitrite oxidoreductase, alpha subunit: DESACE_06600; nitrate reductase / nitrite oxidoreductase, beta subunit: narH (DESACE_06570); nitrate reductase gamma subunit: DESACE_06555. Alternatively: Nitrate + Hydroquinone <=> Nitrite + Quinone + H2O (R09497, EC 1.7.5.1). Catalysed by nitrate reductase / nitrite oxidoreductase, alpha subunit: DESACE_06600; nitrate reductase / nitrite oxidoreductase, beta subunit: narH; nitrate reductase gamma subunit: DESACE_06555.
2. Nitrite => Ammonia. Reaction R00787 or R05712. No gene is listed for this step.

Further reactions:
- Hydroxylamine => Nitrite. Hydroxylamine + H2O + 4 Ferricytochrome c <=> Nitrite + 4 Ferrocytochrome c + 5 H+ (R10164, EC 1.7.2.6). Catalysed by hydroxylamine dehydrogenase: DESACE_06540.
- Ammonia => L-Glutamine. ATP + L-Glutamate + Ammonia <=> ADP + Orthophosphate + L-Glutamine (R00253, EC 6.3.1.2). Catalysed by glutamine synthetase: DESACE_02660.
- L-Glutamate <=> Ammonia. L-Glutamate + NAD+ + H2O <=> 2-Oxoglutarate + Ammonia + NADH + H+ (R00243, EC 1.4.1.2). Catalysed by glutamate dehydrogenase: DESACE_06275, DESACE_02000.
- L-Glutamate <=> Ammonia. L-Glutamate + NADP+ + H2O <=> 2-Oxoglutarate + Ammonia + NADPH + H+ (R00248, EC 1.4.1.13, 1.4.1.4). Catalysed by glutamate dehydrogenase (NADP+): DESACE_07905; glutamate synthase (NADPH) small chain: DESACE_00385.
- L-Glutamine => L-Glutamate. 2 L-Glutamate + NADP+ <=> L-Glutamine + 2-Oxoglutarate + NADPH + H+ (R00114, EC 1.4.1.13). Catalysed by glutamate synthase (NADPH) small chain: DESACE_00385.
- Hydroxylamine => Ammonia. Ammonia + NAD+ + H2O <=> Hydroxylamine + NADH + H+ (R00143, EC 1.7.99.1). Catalysed by hydroxylamine reductase: DESACE_06615.
- 2-Nitropropane => Nitrite. Ethylnitronate + Oxygen + Reduced FMN <=> Acetaldehyde + Nitrite + FMN + H2O (R00025, EC 1.13.12.16). Catalysed by nitronate monooxygenase: DESACE_00530.

Other genes on the map:
- DESACE_06565: MFS transporter [K02575]
